15 > 4 > 1 > 1 > 3
Solanum tuberosum, MapMan bin assignment (Mercator4 v7, UniTato)

Identifier: 15.4.1.1.3
Parent bin: RNA processing > mRNA modification > RNA 5'-end processing > RNA 5'-end capping

Genes assigned to this bin (1):
- Soltu.DM.08G023620
